Organism: Asparagus officinalis
Source: MapMan bin assignment (PLAZA 5.0)

Genes assigned to this bin (1):
- evm.TU.AsparagusV1_01.370.V1.1

MapMan bin: Protein biosynthesis > ribosome biogenesis > large ribosomal subunit (LSU) > LSU processome > pre-60S ribosomal subunit nuclear assembly > PES-BOP1-WDR12 (PeBoW) complex > component PES
Identifier: 17.1.2.2.1.10.1
Parent bin: Protein biosynthesis > ribosome biogenesis > large ribosomal subunit (LSU) > LSU processome > pre-60S ribosomal subunit nuclear assembly > PES-BOP1-WDR12 (PeBoW) complex
